Chromatin organisation > post-translational histone modification > PRC1 bifunctional histone ubiquitination and methylation reader complex > associated factors > regulatory protein (VAL)
Physcomitrium patens, MapMan bin assignment (PLAZA 5.0)

Identifier: 12.3.6.2.3
Parent bin: Chromatin organisation > post-translational histone modification > PRC1 bifunctional histone ubiquitination and methylation reader complex > associated factors

Genes assigned to this bin (2):
- LOC112284811 (B3 domain-containing transcription repressor VAL2)
- LOC112288574 (B3 domain-containing transcription repressor VAL2)
